Abhd16b
Organism: Mus musculus (translated from human by orthology)
Identifier: Q80YU0
Protein name: ABHD16B

Regulation collected from pathway and interaction resources:
E2f4 (Transcription factor E2F4) regulates transcription of Abhd16b [HTRIdb; PMID 17531812]